Organism: Tardiphaga robiniae. Proteins placed by automatic annotation (unreviewed entries).

Sub-pathway: lipid IV(A) from (3R)-3-hydroxytetradecanoyl-[acyl-carrier-protein] and UDP-N-acetyl-alpha-D-glucosamine
Step 2 of 6: UDP-3-O-acyl-N-acetylglucosamine deacetylase (EC 3.5.1.108). Genes: lpxC (A4A58_28390, A0A163YZV1)
  a UDP-3-O-[(3R)-3-hydroxyacyl]-N-acetyl-alpha-D-glucosamine + H2O = a UDP-3-O-[(3R)-3-hydroxyacyl]-alpha-D-glucosamine + acetate [RHEA:67816]
Step 6 of 6: tetraacyldisaccharide 4'-kinase (EC 2.7.1.130). Genes: lpxK (A4A58_08220, A0A161QQ75)
  a lipid A disaccharide + ATP = a lipid IVA + ADP + H(+) [RHEA:67840]

Pathway: lipid IV(A) biosynthesis (glycolipid biosynthesis) in Tardiphaga robiniae.
